Organism: Acinetobacter puyangensis. Proteins placed by automatic annotation (unreviewed entries).

Sub-pathway: phosphatidylethanolamine from CDP-diacylglycerol
Step 2 of 2: phosphatidylserine decarboxylase (EC 4.1.1.65). Genes: psd (SAMN05421731_10811, A0A240EBI5)
  a 1,2-diacyl-sn-glycero-3-phospho-L-serine + H(+) = a 1,2-diacyl-sn-glycero-3-phosphoethanolamine + CO2 [RHEA:20828]

Pathway: phosphatidylethanolamine biosynthesis (phospholipid metabolism) in Acinetobacter puyangensis.
